Organism: Catalinimonas niigatensis NBRC 109829, genome GCF_030506285.1 (Bacteroidota); 8 of 9 orthologous groups of one pathway present.

- LpxA, Acyl-[acyl carrier protein]--UDP-N-acetylglucosamine O-acyltransferase (COG1043; EC 2.3.1.129): PZB72_RS17755 (WP_302249458.1, 260 aa)
  a (3R)-hydroxyacyl-[ACP] + UDP-N-acetyl-alpha-D-glucosamine = a UDP-3-O-[(3R)-3-hydroxyacyl]-N-acetyl-alpha-D-glucosamine + holo-[ACP]
- LpxC, UDP-3-O-acyl-N-acetylglucosamine deacetylase (COG0774; EC 3.5.1.108): PZB72_RS17750 (WP_302257019.1, 464 aa)
  a UDP-3-O-[(3R)-3-hydroxyacyl]-N-acetyl-alpha-D-glucosamine + H2O = a UDP-3-O-[(3R)-3-hydroxyacyl]-alpha-D-glucosamine + acetate
- LpxD, UDP-3-O-[3-hydroxymyristoyl] glucosamine N-acyltransferase (COG1044; EC 2.3.1.191): PZB72_RS09620 (WP_302255723.1, 217 aa), PZB72_RS13105 (WP_302256546.1, 218 aa), PZB72_RS17745 (WP_302257018.1, 349 aa)
  a UDP-3-O-[(3R)-3-hydroxyacyl]-alpha-D-glucosamine + a (3R)-hydroxyacyl-[ACP] = a UDP-2-N,3-O-bis[(3R)-3-hydroxyacyl]-alpha-D-glucosamine + holo-[ACP] + H(+)
- LpxB, Lipid A disaccharide synthetase (COG0763; EC 2.4.1.182): PZB72_RS02520 (WP_302253777.1, 375 aa)
  a lipid X + a UDP-2-N,3-O-bis[(3R)-3-hydroxyacyl]-alpha-D-glucosamine = a lipid A disaccharide + UDP + H(+)
- LpxK, Tetraacyldisaccharide-1-P 4'-kinase (Lipid A 4'-kinase) (COG1663; EC 2.7.1.130): PZB72_RS12005 (WP_302256336.1, 372 aa)
  a lipid A disaccharide + ATP = a lipid IVA + ADP + H(+)
- KdsB, CMP-2-keto-3-deoxyoctulosonic acid synthetase (COG1212; EC 2.7.7.38): PZB72_RS21455 (WP_302250539.1, 247 aa)
  3-deoxy-alpha-D-manno-oct-2-ulosonate + CTP = CMP-3-deoxy-beta-D-manno-octulosonate + diphosphate
- KdtA, 3-deoxy-D-manno-octulosonic-acid transferase (COG1519; EC 2.4.99.12;EC 2.4.99.13): PZB72_RS15910 (WP_302249068.1, 414 aa)
  a lipid IVA + CMP-3-deoxy-beta-D-manno-octulosonate = an alpha-Kdo-(2->6)-lipid IVA + CMP + H(+); an alpha-Kdo-(2->6)-lipid IVA + CMP-3-deoxy-beta-D-manno-octulosonate = an alpha-Kdo-(2->4)-alpha-Kdo-(2->6)-lipid IVA + CMP + H(+)
- LpxP, Palmitoleoyl-ACP: Kdo2-lipid-IV acyltransferase (COG1560; EC 2.3.1.242): PZB72_RS07625 (WP_302255135.1, 289 aa)
  (9Z)-hexadecenoyl-[ACP] + alpha-Kdo-(2->4)-alpha-Kdo-(2->6)-lipid IVA (E. coli) = (9Z)-hexadecenoyl-(Kdo)2-lipid IVA (E. coli) + holo-[ACP]
Not found in this genome: KdsA (COG2877)

Pathway or system: Lipid A biosynthesis.
